Organism: Utricularia gibba
Source: MapMan bin assignment (PLAZA 5.0)

Component NOC1/SWA2 (1):
unitig_26.g8921

Component NOC2 (2):
unitig_22.g5309, unitig_46.g18596

Component NOC3 (2):
unitig_32.g11083, unitig_32.g11084

MapMan bin: Protein biosynthesis > ribosome biogenesis > large ribosomal subunit (LSU) > LSU processome > pre-60S ribosomal subunit nuclear export > NOC export complexes
Identifier: 17.1.2.2.2.1
Parent bin: Protein biosynthesis > ribosome biogenesis > large ribosomal subunit (LSU) > LSU processome > pre-60S ribosomal subunit nuclear export
Child terms with annotated genes: Protein biosynthesis > ribosome biogenesis > large ribosomal subunit (LSU) > LSU processome > pre-60S ribosomal subunit nuclear export > NOC export complexes > component NOC1/SWA2 (1); Protein biosynthesis > ribosome biogenesis > large ribosomal subunit (LSU) > LSU processome > pre-60S ribosomal subunit nuclear export > NOC export complexes > component NOC2 (2); Protein biosynthesis > ribosome biogenesis > large ribosomal subunit (LSU) > LSU processome > pre-60S ribosomal subunit nuclear export > NOC export complexes > component NOC3 (2)
